L-threonine degradation III (to methylglyoxal) in Corynebacterium pseudopelargi
Subsystem of Corynebacterium-Pseudopelargi (paromita98/RECONSTRUCTION-OF-GENOME-SCALE-METABOLIC-MODEL), a genome-scale metabolic model of Corynebacterium pseudopelargi. It holds 5 reactions and 1 gene.

reaction | equation | compartment | EC | gene rule | PMID
rxn01068_c0: L-Threonine:NAD+ oxidoreductase | NAD + L-Threonine -> H+ + NADH + L-2-Amino-acetoacetate | cytosol | 1.1.1.103 | - | -
rxn01715_c0: Tyramine:oxygen oxidoreductase(deaminating)(flavin-containing) | H2O + O2 + Tyramine -> H2O2 + NH3 + 4-Hydroxyphenylacetaldehyde | cytosol | 1.4.3.4, 1.4.3.9 | NZ_CP033898_1_1730893_1732158 | -
rxn01833_c0: Aminoacetone:oxygen oxidoreductase(deaminating)(flavin-containing) | H2O + O2 + Aminoacetone -> H2O2 + NH3 + 2-Oxopropanal | cytosol | 1.4.3.4, 1.4.3.9 | NZ_CP033898_1_1730893_1732158 | -
rxn01903_c0: Phenethylamine:oxygen oxidoreductase (deaminating) | H2O + O2 + Phenethylamine -> H2O2 + NH3 + alpha-Tolualdehyde | cytosol | 1.4.3.4, 1.4.3.9 | NZ_CP033898_1_1730893_1732158 | -
rxn02993_c0: 4-(2-Aminoethyl)-1,2-benzenediol:oxygen oxidoreductase(deaminating)(flavin-containing) | H2O + O2 + Dopamine -> H2O2 + NH3 + Protocatechuatealdehyde | cytosol | 1.4.3.4, 1.4.3.9 | NZ_CP033898_1_1730893_1732158 | -